L-lysine degradation via saccharopine pathway in Aquimarina brevivitae

Class: Amino-acid degradation. Proteins placed by automatic annotation (unreviewed entries).

Sub-pathway: glutaryl-CoA from L-lysine
Step 6 of 6: dihydrolipoyllysine-residue succinyltransferase (EC 2.3.1.61). Genes: EV197_0175 (A0A4Q7PES5)
  N(6)-[(R)-dihydrolipoyl]-L-lysyl-[protein] + succinyl-CoA = N(6)-[(R)-S(8)-succinyldihydrolipoyl]-L-lysyl-[protein] + CoA [RHEA:15213]
